# Enzyme classification > EC_1 oxidoreductases > EC_1.18 oxidoreductase acting on iron-sulfur protein as donor

Organism: Olea europaea
Source: MapMan bin assignment (PLAZA 5.0)

Genes assigned to this bin (2):
- Oeu060306.1
- Oeu040081.1

Identifier: 50.1.17
Parent bin: Enzyme classification > EC_1 oxidoreductases
